Organism: Mycoplasma mycoides sub capri GM12, genome GCF_000023685.1 (Mycoplasmota); 5 of 16 orthologous groups of one pathway present.

- RpoA, DNA-directed RNA polymerase, alpha subunit/40 kD subunit (COG0202): MMCAP2_RS03190 (WP_013729784.1, 317 aa)
- RpoB, DNA-directed RNA polymerase, beta subunit/140 kD subunit (COG0085): MMCAP2_RS03975 (WP_020862998.1, 1291 aa)
- RpoC, DNA-directed RNA polymerase, beta' subunit/160 kD subunit (COG0086): MMCAP2_RS03970 (WP_020862997.1, 1255 aa)
- RpoD, DNA-directed RNA polymerase, sigma subunit (sigma70/sigma32) (COG0568): MMCAP2_RS02020 (WP_020862729.1, 506 aa)
- RpoE, DNA-directed RNA polymerase, delta subunit (COG3343): MMCAP2_RS00660 (WP_017698046.1, 142 aa)
Not found in this genome: RpoE (COG1595), RpoEps (COG5503), RpoF (COG1460), RpoN (COG1508), RpoZ (COG1758), FliA (COG1191), RPB5 (COG2012), RPB7 (COG1095), RPB9 (COG1594), RPB11 (COG1761), RPC10 (COG1996)

Pathway or system: RNA polymerase.
